Organism: Calidifontibacter indicus. Proteins placed by automatic annotation (unreviewed entries).

Sub-pathway: dimethylallyl diphosphate from (2E)-4-hydroxy-3-methylbutenyl diphosphate
Step 1 of 1: 4-hydroxy-3-methylbut-2-enyl diphosphate reductase (EC 1.17.7.4). Genes: ispH (DFJ65_3116, A0A3D9URD3)
  dimethylallyl diphosphate + 2 oxidized [2Fe-2S]-[ferredoxin] + H2O = (2E)-4-hydroxy-3-methylbut-2-enyl diphosphate + 2 reduced [2Fe-2S]-[ferredoxin] + 2 H(+) [RHEA:24825]
  isopentenyl diphosphate + 2 oxidized [2Fe-2S]-[ferredoxin] + H2O = (2E)-4-hydroxy-3-methylbut-2-enyl diphosphate + 2 reduced [2Fe-2S]-[ferredoxin] + 2 H(+) [RHEA:24488]

Sub-pathway: dimethylallyl diphosphate from isopentenyl diphosphate
Step 1 of 1: isopentenyl-diphosphate Delta-isomerase (EC 5.3.3.2). Genes: idi (DFJ65_0697, A0A3D9UK94)
  isopentenyl diphosphate = dimethylallyl diphosphate [RHEA:23284]

Pathway: dimethylallyl diphosphate biosynthesis (isoprenoid biosynthesis) in Calidifontibacter indicus.
